Multi-process regulation > Rop-GTPase regulatory system > ROP GTPase effector activities > GTPase effector (RIP)
Zea mays, MapMan bin assignment (PLAZA 5.0)

Identifier: 27.4.5.1
Parent bin: Multi-process regulation > Rop-GTPase regulatory system > ROP GTPase effector activities

Genes assigned to this bin (6):
Zm00001eb353120, LOC103629190, LOC100274958, LOC100279467, LOC100277220, LOC103651046
